Hydrogen sulfide biosynthesis in Rubrobacter radiotolerans

Class: Sulfur metabolism. Proteins placed by automatic annotation (unreviewed entries).

Sub-pathway: sulfite from sulfate
Step 1 of 3: sulfate adenylyltransferase (EC 2.7.7.4). Genes: sat (RradSPS_0877, A0A023X2D8)
  sulfate + ATP + H(+) = adenosine 5'-phosphosulfate + diphosphate [RHEA:18133]
Step 2 of 3: adenylyl-sulfate kinase (EC 2.7.1.25). Genes: cysC (RradSPS_0878, A0A023X1T8)
  adenosine 5'-phosphosulfate + ATP = 3'-phosphoadenylyl sulfate + ADP + H(+) [RHEA:24152]
